Organism: Donacobius atricapilla. Proteins placed by automatic annotation (unreviewed entries).

Sub-pathway: betaine aldehyde from choline (cytochrome c reductase route)
Step 1 of 1: choline dehydrogenase (EC 1.1.99.1). Genes: Chdh (DONATR_R10437, A0A851JX96)
  choline + A = betaine aldehyde + AH2 [RHEA:17433]

Pathway: betaine biosynthesis via choline pathway (amine and polyamine biosynthesis) in Donacobius atricapilla.
